Organism: Lotus japonicus
Source: MapMan bin assignment (MapMan store resource 543)

Genes assigned to this bin (3):
- lotjagi5g1v0164700
- lotjagi5g1v0164800
- lotjagi5g1v0165100

MapMan bin: Amino acid metabolism > amino acid racemization > PLP-independent amino acid racemase
Identifier: 4.7.2
Parent bin: Amino acid metabolism > amino acid racemization
